Organism: Mus musculus (translated from human by orthology)

Regulation collected from pathway and interaction resources:
1. Phosphorylation at Tyr31 by Ptk2 [BEL-Large-Corpus, HPRD, KEA, Li2012, NCI-PID, PhosphoSite, REACH, RLIMS-P, SIGNOR, Sparser, phosphoELM; PMID 11337490, 9658172, 10823820, 11774284, 12408869, 15107421, 15572663, 15817476, 16254239, 7537852, 10354709, 15212693, 15688067, 18713649, 19543320, 20473365, 20655620, 21281572, 22638989, 23936270, 24364863, 24642576, 25405379, 26053221, 26700725, 27402964, 27542844, 27669437, 27708220, 33823745, 7963537]; Src [BEL-Large-Corpus, KEA, Li2012, PhosphoSite, REACH, Sparser; PMID 10823820, 11774284, 12408869, 15107421, 15572663, 15817476, 16254239, 17570479, 7537852, 15212693, 22638989, 24364863, 25182764, 25323586, 25405379, 25795725, 26700725, 27669437, 28214467, 33561958, 33823745]; Ptk6 [HPRD, KEA, PhosphoNetworks, PhosphoSite, REACH, Sparser, dbPTM, phosphoELM; PMID 10823820, 11774284, 12408869, 15107421, 15572663, 15817476, 16254239, 7537852, 19439179, 19534553]; Abl1 [KEA, PhosphoSite, Sparser; PMID 10823820, 11774284, 12408869, 15107421, 15572663, 15817476, 16254239, 7537852, 30360778]; Ephb1 [KEA, REACH, Sparser; PMID 10823820, 11774284, 12408869, 15107421, 15572663, 15817476, 16254239, 7537852]; Ptk2b [PhosphoSite, Sparser; PMID 30571746]
2. Phosphorylation at Tyr40 by Src [BEL-Large-Corpus, HPRD, KEA, Li2012, PhosphoSite, phosphoELM; PMID 11695992, 16254239, 15212693]; Csk [HPRD, KEA, PhosphoSite, phosphoELM; PMID 11695992]
3. Phosphorylation at Ser83 by Mapk3 [HPRD, NCI-PID, PhosphoSite; PMID 11784715, 15494312]; Mapk1 [HPRD, NCI-PID, PhosphoSite; PMID 11784715, 15494312]
4. Dephosphorylation at Tyr88 by Ptprr [SIGNOR; PMID 20133777]; Ptprt [SIGNOR; PMID 27447856]
5. Phosphorylation at Tyr88 by Src [BEL-Large-Corpus, HPRD, KEA, Li2012, PhosphoSite, REACH, SIGNOR, Sparser, phosphoELM; PMID 11695992, 16254239, 17570479, 15212693, 27447856]; Csk [HPRD, KEA, PhosphoSite, phosphoELM; PMID 11695992, 17389395, 18707149]; Ptprr [SIGNOR; PMID 20133777]
6. Dephosphorylation at Tyr118 by Ptprg [SIGNOR; PMID 25624455]
7. Phosphorylation at Tyr118 by Ptk2 [BEL-Large-Corpus, HPRD, KEA, Li2012, NCI-PID, PhosphoSite, REACH, RLIMS-P, SIGNOR, Sparser, phosphoELM; PMID 17389395, 18669648, 18707149, 20068231, 9230116, 11774284, 15107421, 15572663, 15592455, 15817476, 16094384, 16254239, 7537852, 7615549, 10354709, 15212693, 15688067, 18713649, 19138410, 19543320, 20473365, 20655620, 21281572, 22044652, 22581436, 22638989, 23209645, 23936270, 24364863, 24885567, 25226367, 25268803, 25405379, 26053221, 26546726, 26700725, 27402964, 27542844, 27669437, 27708220, 28068967, 28214467, 28373581, 28427224, 28928239, 29127427, 30393912, 30571746, 33823745, 7963537]; Src [BEL-Large-Corpus, KEA, Li2012, PhosphoSite, REACH, Sparser; PMID 11774284, 15107421, 15572663, 15592455, 15817476, 16094384, 16254239, 17570479, 7537852, 7615549, 15212693, 18363833, 19138410, 20103658, 22638989, 23457577, 24364863, 25323586, 25405379, 25795725, 26700725, 27669437, 27941878, 28214467, 28376152, 28626446, 32934005, 33823745]; Ptk6 [HPRD, KEA, PhosphoNetworks, PhosphoSite, REACH, Sparser, dbPTM, phosphoELM; PMID 11774284, 15107421, 15572663, 15592455, 15817476, 16094384, 16254239, 7537852, 7615549, 19439179, 15951569, 16212419, 17081983, 17389395, 18083107, 19534553]; Abl1 [KEA, PhosphoSite, Sparser; PMID 11774284, 15107421, 15572663, 15592455, 15817476, 16094384, 16254239, 7537852, 7615549, 30360778]; Ephb1 [KEA, REACH, Sparser; PMID 11774284, 15107421, 15572663, 15592455, 15817476, 16094384, 16254239, 7537852, 7615549]; Ptk2b [PhosphoSite, REACH, Sparser; PMID 20116462, 22581436, 29438996, 30571746]; Fyn [HPRD, PhosphoSite, phosphoELM]
8. Phosphorylation at Ser126 by Mapk3 [HPRD, PhosphoSite, phosphoELM]; Gsk3a [PhosphoSite]; Mapk1 [HPRD, PhosphoSite, phosphoELM]
9. Phosphorylation at Ser130 by Mapk3 [HPRD, PhosphoSite, phosphoELM]; Mapk1 [HPRD, PhosphoSite, phosphoELM]
10. Phosphorylation at Ser178 by Mapk8 [HPRD, KEA, PhosphoSite, REACH, RLIMS-P, SIGNOR, Sparser; PMID 12853963, 20068231, 18713649, 23890137]
11. Phosphorylation at Ser244 by Cdk5 [PhosphoSite, REACH, RLIMS-P, Sparser, dbPTM; PMID 18042622, 28214467, 28361970]
12. Phosphorylation at Ser250 by Slk [PhosphoSite, REACH, Sparser; PMID 23128389]
13. Phosphorylation at Ser258 by Pak1 [PhosphoSite]
14. Phosphorylation at Ser272 by Pak4 [PhosphoSite, REACH, SIGNOR, Sparser; PMID 20406887, 26598620]; Pak1 [PhosphoSite, REACH, SIGNOR, Sparser; PMID 16717130, 26598620]; Pak1 [SIGNOR; PMID 16717130]; Pak2 [PhosphoSite]
15. Phosphorylation at Thr572 by Prkcd [PhosphoSite]

Target: Pxn
Identifier: Q8VI36
Protein name: Paxillin